A KEGG organism pathway
Organism: Gilvimarinus japonicus (Prokaryotes > Bacteria > other Gammaproteobacteria > Gilvimarinus)
The steps and any description are KEGG's general ones. This genome's genes are matched to them by orthology.
Only part of this genome's gene assignments is listed here.

[Reaction sequence 1 (genes listed for only part of it)]
Step 1: Palmitoyl-CoA => trans-Hexadec-2-enoyl-CoA. Reaction R01279.
Step 2: trans-Hexadec-2-enoyl-CoA <=> (S)-3-Hydroxyhexadecanoyl-CoA. (S)-3-Hydroxyhexadecanoyl-CoA <=> trans-Hexadec-2-enoyl-CoA + H2O (R04738, EC 4.2.1.17). Catalysed by 3-hydroxyacyl-CoA dehydrogenase / enoyl-CoA hydratase / 3-hydroxybutyryl-CoA epimerase / enoyl-CoA isomerase: fadB (R50076_18280).
Step 3: (S)-3-Hydroxyhexadecanoyl-CoA <=> 3-Oxopalmitoyl-CoA. (S)-3-Hydroxyhexadecanoyl-CoA + NAD+ <=> 3-Oxopalmitoyl-CoA + NADH + H+ (R04737, EC 1.1.1.35). Catalysed by 3-hydroxyacyl-CoA dehydrogenase / enoyl-CoA hydratase / 3-hydroxybutyryl-CoA epimerase / enoyl-CoA isomerase: fadB.
Step 4: 3-Oxopalmitoyl-CoA <=> Tetradecanoyl-CoA + Acetyl-CoA. Tetradecanoyl-CoA + Acetyl-CoA <=> CoA + 3-Oxopalmitoyl-CoA (R03991, EC 2.3.1.16). Catalysed by acetyl-CoA acyltransferase: fadA (R50076_18270).
Step 5: Tetradecanoyl-CoA => trans-Tetradec-2-enoyl-CoA. Reaction R03990.
Step 6: trans-Tetradec-2-enoyl-CoA <=> (S)-3-Hydroxytetradecanoyl-CoA. (S)-3-Hydroxytetradecanoyl-CoA <=> trans-Tetradec-2-enoyl-CoA + H2O (R04740, EC 4.2.1.17). Catalysed by 3-hydroxyacyl-CoA dehydrogenase / enoyl-CoA hydratase / 3-hydroxybutyryl-CoA epimerase / enoyl-CoA isomerase: fadB.
Step 7: (S)-3-Hydroxytetradecanoyl-CoA <=> 3-Oxotetradecanoyl-CoA. (S)-3-Hydroxytetradecanoyl-CoA + NAD+ <=> 3-Oxotetradecanoyl-CoA + NADH (R04739, EC 1.1.1.35). Catalysed by 3-hydroxyacyl-CoA dehydrogenase / enoyl-CoA hydratase / 3-hydroxybutyryl-CoA epimerase / enoyl-CoA isomerase: fadB.
Step 8: 3-Oxotetradecanoyl-CoA <=> Lauroyl-CoA + Acetyl-CoA. Lauroyl-CoA + Acetyl-CoA <=> CoA + 3-Oxotetradecanoyl-CoA (R03858, EC 2.3.1.16). Catalysed by acetyl-CoA acyltransferase: fadA.
Step 9: Lauroyl-CoA => 2-trans-Dodecenoyl-CoA. Reaction R03857.
Step 10: 2-trans-Dodecenoyl-CoA <=> (S)-3-Hydroxydodecanoyl-CoA. (S)-3-Hydroxydodecanoyl-CoA <=> 2-trans-Dodecenoyl-CoA + H2O (R04170, EC 4.2.1.17). Catalysed by 3-hydroxyacyl-CoA dehydrogenase / enoyl-CoA hydratase / 3-hydroxybutyryl-CoA epimerase / enoyl-CoA isomerase: fadB.
Step 11: (S)-3-Hydroxydodecanoyl-CoA <=> 3-Oxododecanoyl-CoA. (S)-3-Hydroxydodecanoyl-CoA + NAD+ <=> 3-Oxododecanoyl-CoA + NADH + H+ (R04741, EC 1.1.1.35). Catalysed by 3-hydroxyacyl-CoA dehydrogenase / enoyl-CoA hydratase / 3-hydroxybutyryl-CoA epimerase / enoyl-CoA isomerase: fadB.
Step 12: 3-Oxododecanoyl-CoA <=> Decanoyl-CoA + Acetyl-CoA. Decanoyl-CoA + Acetyl-CoA <=> CoA + 3-Oxododecanoyl-CoA (R04742, EC 2.3.1.16). Catalysed by acetyl-CoA acyltransferase: fadA.
Step 13: Decanoyl-CoA => trans-Dec-2-enoyl-CoA. Reaction R04754.
Step 14: trans-Dec-2-enoyl-CoA <=> (S)-Hydroxydecanoyl-CoA. (S)-Hydroxydecanoyl-CoA <=> trans-Dec-2-enoyl-CoA + H2O (R04744, EC 4.2.1.17). Catalysed by 3-hydroxyacyl-CoA dehydrogenase / enoyl-CoA hydratase / 3-hydroxybutyryl-CoA epimerase / enoyl-CoA isomerase: fadB.
Step 15: (S)-Hydroxydecanoyl-CoA <=> 3-Oxodecanoyl-CoA. Reaction R04743.
Step 16: 3-Oxodecanoyl-CoA <=> Octanoyl-CoA + Acetyl-CoA. Octanoyl-CoA + Acetyl-CoA <=> CoA + 3-Oxodecanoyl-CoA (R03778, EC 2.3.1.16). Catalysed by acetyl-CoA acyltransferase: fadA.
Step 17: Octanoyl-CoA => trans-Oct-2-enoyl-CoA. Reaction R03777.
Step 18: trans-Oct-2-enoyl-CoA <=> (S)-3-Hydroxyoctanoyl-CoA. (S)-3-Hydroxyoctanoyl-CoA <=> trans-Oct-2-enoyl-CoA + H2O (R04746, EC 4.2.1.17). Catalysed by 3-hydroxyacyl-CoA dehydrogenase / enoyl-CoA hydratase / 3-hydroxybutyryl-CoA epimerase / enoyl-CoA isomerase: fadB.
Step 19: (S)-3-Hydroxyoctanoyl-CoA <=> 3-Oxooctanoyl-CoA. (S)-3-Hydroxyoctanoyl-CoA + NAD+ <=> 3-Oxooctanoyl-CoA + NADH + H+ (R04745, EC 1.1.1.35). Catalysed by 3-hydroxyacyl-CoA dehydrogenase / enoyl-CoA hydratase / 3-hydroxybutyryl-CoA epimerase / enoyl-CoA isomerase: fadB.
Step 20: 3-Oxooctanoyl-CoA <=> Hexanoyl-CoA + Acetyl-CoA. Hexanoyl-CoA + Acetyl-CoA <=> CoA + 3-Oxooctanoyl-CoA (R04747, EC 2.3.1.16). Catalysed by acetyl-CoA acyltransferase: fadA.
Step 21: Hexanoyl-CoA => trans-Hex-2-enoyl-CoA. Reaction R04751.
Step 22: trans-Hex-2-enoyl-CoA <=> (S)-Hydroxyhexanoyl-CoA. (S)-Hydroxyhexanoyl-CoA <=> trans-Hex-2-enoyl-CoA + H2O (R04749, EC 4.2.1.17). Catalysed by 3-hydroxyacyl-CoA dehydrogenase / enoyl-CoA hydratase / 3-hydroxybutyryl-CoA epimerase / enoyl-CoA isomerase: fadB.
Step 23: (S)-Hydroxyhexanoyl-CoA <=> 3-Oxohexanoyl-CoA. (S)-Hydroxyhexanoyl-CoA + NAD+ <=> 3-Oxohexanoyl-CoA + NADH + H+ (R04748, EC 1.1.1.35). Catalysed by 3-hydroxyacyl-CoA dehydrogenase / enoyl-CoA hydratase / 3-hydroxybutyryl-CoA epimerase / enoyl-CoA isomerase: fadB.
Step 24: 3-Oxohexanoyl-CoA <=> Butanoyl-CoA + Acetyl-CoA. Acetyl-CoA + Butanoyl-CoA <=> CoA + 3-Oxohexanoyl-CoA (R01177, EC 2.3.1.16). Catalysed by acetyl-CoA acyltransferase: fadA.
Step 25: Butanoyl-CoA => Crotonoyl-CoA. Reaction R01175.
Step 26: Crotonoyl-CoA <=> (S)-3-Hydroxybutanoyl-CoA. (S)-3-Hydroxybutanoyl-CoA <=> Crotonoyl-CoA + H2O (R03026, EC 4.2.1.17). Catalysed by 3-hydroxyacyl-CoA dehydrogenase / enoyl-CoA hydratase / 3-hydroxybutyryl-CoA epimerase / enoyl-CoA isomerase: fadB.
Step 27: (S)-3-Hydroxybutanoyl-CoA <=> Acetoacetyl-CoA. (S)-3-Hydroxybutanoyl-CoA + NAD+ <=> Acetoacetyl-CoA + NADH + H+ (R01975, EC 1.1.1.35). Catalysed by 3-hydroxyacyl-CoA dehydrogenase / enoyl-CoA hydratase / 3-hydroxybutyryl-CoA epimerase / enoyl-CoA isomerase: fadB.
Step 28: Acetoacetyl-CoA <=> Acetyl-CoA. 2 Acetyl-CoA <=> CoA + Acetoacetyl-CoA (R00238, EC 2.3.1.16). Catalysed by acetyl-CoA acyltransferase: fadA.

[Further reactions]
- Hexadecanoic acid <=> Palmitoyl-CoA. ATP + Hexadecanoic acid + CoA <=> AMP + Palmitoyl-CoA + Diphosphate (R01280, EC 6.2.1.3). Catalysed by long-chain-fatty-acid---CoA ligase: fadD1 (R50076_12440).
- (S)-3-Hydroxybutanoyl-CoA <=> (R)-3-Hydroxybutanoyl-CoA (R03276, EC 5.1.2.3). Catalysed by 3-hydroxyacyl-CoA dehydrogenase / enoyl-CoA hydratase / 3-hydroxybutyryl-CoA epimerase / enoyl-CoA isomerase: fadB.
- cis,cis-3,6-Dodecadienoyl-CoA <=> trans,cis-Lauro-2,6-dienoyl-CoA (R04756, EC 5.3.3.8). Catalysed by 3-hydroxyacyl-CoA dehydrogenase / enoyl-CoA hydratase / 3-hydroxybutyryl-CoA epimerase / enoyl-CoA isomerase: fadB.

The pathway described above: Fatty acid degradation - Gilvimarinus japonicus
KEGG pathway gjp00071
Class: Metabolism > Lipid metabolism

[Modules complete in this genome]
- beta-Oxidation, acyl-CoA synthesis (M00086)
- beta-Oxidation (M00087)
